A KEGG organism pathway
Organism: Thermohahella caldifontis (Prokaryotes > Bacteria > other Gammaproteobacteria > Thermohahella)
Projected from a reference pathway through KEGG orthologs, so not all of it need apply to this organism.
Only part of this genome's gene assignments is listed here.

Reaction sequence 1 (genes listed for only part of it):
Step 1: GTP => Formamidopyrimidine nucleoside triphosphate. GTP + H2O <=> Formamidopyrimidine nucleoside triphosphate (R00428, EC 3.5.4.16). Catalysed by GTP cyclohydrolase IA: folE (AAIA72_12865).
Step 2: Formamidopyrimidine nucleoside triphosphate => 2,5-Diaminopyrimidine nucleoside triphosphate. Formamidopyrimidine nucleoside triphosphate + H2O <=> 2,5-Diaminopyrimidine nucleoside triphosphate + Formate (R05046, EC 3.5.4.16). Catalysed by GTP cyclohydrolase IA: folE.
Step 3: 2,5-Diaminopyrimidine nucleoside triphosphate <=> 2,5-Diamino-6-(5'-triphosphoryl-3',4'-trihydroxy-2'-oxopentyl)-amino-4-oxopyrimidine (R05048, EC 3.5.4.16). Catalysed by GTP cyclohydrolase IA: folE.
Step 4: 2,5-Diamino-6-(5'-triphosphoryl-3',4'-trihydroxy-2'-oxopentyl)-amino-4-oxopyrimidine => 7,8-Dihydroneopterin 3'-triphosphate. 7,8-Dihydroneopterin 3'-triphosphate + H2O <=> 2,5-Diamino-6-(5'-triphosphoryl-3',4'-trihydroxy-2'-oxopentyl)-amino-4-oxopyrimidine (R04639, EC 3.5.4.16). Catalysed by GTP cyclohydrolase IA: folE.
Step 5: 7,8-Dihydroneopterin 3'-triphosphate => Dihydroneopterin phosphate. Reaction R04638.
Step 6: Dihydroneopterin phosphate => 7,8-Dihydroneopterin. Reaction R04621.
Step 7: 7,8-Dihydroneopterin => 6-(Hydroxymethyl)-7,8-dihydropterin. 7,8-Dihydroneopterin <=> Glycolaldehyde + 6-(Hydroxymethyl)-7,8-dihydropterin (R03504, EC 4.1.2.25). Catalysed by 7,8-dihydroneopterin aldolase/epimerase/oxygenase: folB (AAIA72_13825).
Step 8: 6-(Hydroxymethyl)-7,8-dihydropterin => 6-Hydroxymethyl-7,8-dihydropterin diphosphate. ATP + 6-(Hydroxymethyl)-7,8-dihydropterin <=> AMP + 6-Hydroxymethyl-7,8-dihydropterin diphosphate (R03503, EC 2.7.6.3). Catalysed by 2-amino-4-hydroxy-6-hydroxymethyldihydropteridine diphosphokinase: folK (AAIA72_13830), folK (AAIA72_13850).
Step 9: From the product of step 7: 6-(Hydroxymethyl)-7,8-dihydropterin => Dihydropteroate. 6-(Hydroxymethyl)-7,8-dihydropterin + 4-Aminobenzoate <=> Dihydropteroate + H2O (R03066, EC 2.5.1.15). Catalysed by dihydropteroate synthase: folP (AAIA72_15990).
Step 10: From the product of step 8: 6-Hydroxymethyl-7,8-dihydropterin diphosphate => Dihydropteroate. 6-Hydroxymethyl-7,8-dihydropterin diphosphate + 4-Aminobenzoate <=> Diphosphate + Dihydropteroate (R03067, EC 2.5.1.15). Catalysed by dihydropteroate synthase: folP.
Step 11: Dihydropteroate => Dihydrofolate. Reaction R02237.
Step 12: Dihydrofolate <=> Tetrahydrofolate. Tetrahydrofolate + NAD+ <=> Dihydrofolate + NADH + H+ (R00936, EC 1.5.1.3). Catalysed by dihydrofolate reductase: folA (AAIA72_00300). Alternatively: Tetrahydrofolate + NADP+ <=> Dihydrofolate + NADPH + H+ (R00939, EC 1.5.1.3). Catalysed by dihydrofolate reductase: folA.

Reaction sequence 2 (genes listed for only part of it):
Step 1: GTP => Formamidopyrimidine nucleoside triphosphate. Reaction R00428 (folE), as in step 1 of reaction sequence 1.
Step 2: Formamidopyrimidine nucleoside triphosphate => 2,5-Diaminopyrimidine nucleoside triphosphate. Reaction R05046 (folE), as in step 2 of reaction sequence 1.
Step 3: 2,5-Diaminopyrimidine nucleoside triphosphate => 2,5-Diamino-6-(5'-triphosphoryl-3',4'-trihydroxy-2'-oxopentyl)-amino-4-oxopyrimidine. Reaction R05048 (folE), as in step 3 of reaction sequence 1.
Step 4: 2,5-Diamino-6-(5'-triphosphoryl-3',4'-trihydroxy-2'-oxopentyl)-amino-4-oxopyrimidine => 7,8-Dihydroneopterin 3'-triphosphate. Reaction R04639 (folE), as in step 4 of reaction sequence 1.
Step 5: 7,8-Dihydroneopterin 3'-triphosphate => 6-Carboxy-5,6,7,8-tetrahydropterin. Reaction R09959.
Step 6: 6-Carboxy-5,6,7,8-tetrahydropterin => 7-Carboxy-7-carbaguanine. 6-Carboxy-5,6,7,8-tetrahydropterin <=> 7-Carboxy-7-carbaguanine + Ammonia (R10002, EC 4.3.99.3). Catalysed by 7-carboxy-7-deazaguanine synthase: queE (AAIA72_12765).
Step 7: 7-Carboxy-7-carbaguanine => 7-Cyano-7-carbaguanine. 2 ATP + Ammonia + 7-Carboxy-7-carbaguanine <=> 2 AMP + 2 Diphosphate + 7-Cyano-7-carbaguanine (R09978, EC 6.3.4.20). Catalysed by 7-cyano-7-deazaguanine synthase: queC (AAIA72_12770).
Step 8: 7-Cyano-7-carbaguanine => 7-Aminomethyl-7-carbaguanine. 7-Aminomethyl-7-carbaguanine + 2 NADP+ <=> 7-Cyano-7-carbaguanine + 2 NADPH + 2 H+ (R07605, EC 1.7.1.13). Catalysed by 7-cyano-7-deazaguanine reductase: queF (AAIA72_03900).

Reaction sequence 3 (genes listed for only part of it):
Step 1: GTP => (8S)-3',8-Cyclo-7,8-dihydroguanosine 5'-triphosphate. GTP + S-Adenosyl-L-methionine + Reduced acceptor <=> (8S)-3',8-Cyclo-7,8-dihydroguanosine 5'-triphosphate + 5'-Deoxyadenosine + L-Methionine + Acceptor (R09394, EC 4.1.99.22). Catalysed by GTP 3',8-cyclase: moaA (AAIA72_00245).
Step 2: (8S)-3',8-Cyclo-7,8-dihydroguanosine 5'-triphosphate => Precursor Z. (8S)-3',8-Cyclo-7,8-dihydroguanosine 5'-triphosphate + H2O <=> Precursor Z + Diphosphate (R11372, EC 4.6.1.17). Catalysed by cyclic pyranopterin monophosphate synthase: moaC (AAIA72_00235).
Step 3: Precursor Z => Molybdopterin. Precursor Z + 2 Thiocarboxy-[sulfur-carrier protein] <=> Molybdopterin + 2 Sulfur-carrier protein (R09395, EC 2.8.1.12). Catalysed by molybdopterin synthase catalytic subunit: moaE (AAIA72_05830).
Step 4: Molybdopterin => Adenylated molybdopterin. ATP + Molybdopterin <=> Diphosphate + Adenylated molybdopterin (R09726, EC 2.7.7.75). Catalysed by molybdopterin adenylyltransferase: moaB (AAIA72_05760).
Step 5: Adenylated molybdopterin => Molybdoenzyme molybdenum cofactor. Reaction R09735.

Further reactions:
GTP => 2,5-Diamino-6-(5-phospho-D-ribosylamino)pyrimidin-4(3H)-one. GTP + 4 H2O <=> Formate + 2,5-Diamino-6-(5-phospho-D-ribosylamino)pyrimidin-4(3H)-one + 2 Orthophosphate (R00425, EC 3.5.4.25). Catalysed by GTP cyclohydrolase II: ribA (AAIA72_00250); 3,4-dihydroxy 2-butanone 4-phosphate synthase / GTP cyclohydrolase II: ribBA (AAIA72_08070).
7,8-Dihydroneopterin => 7,8-Dihydroxanthopterin. 7,8-Dihydroneopterin + Oxygen <=> 7,8-Dihydroxanthopterin + Formate + Glycolaldehyde (R11037, EC 1.13.11.81). Catalysed by 7,8-dihydroneopterin aldolase/epimerase/oxygenase: folB.
7,8-Dihydroneopterin <=> 7,8-Dihydromonapterin (R11073, EC 5.1.99.8). Catalysed by 7,8-dihydroneopterin aldolase/epimerase/oxygenase: folB.
Dihydrofolate <=> Folate. Dihydrofolate + NAD+ <=> Folate + NADH + H+ (R02235, EC 1.5.1.3). Catalysed by dihydrofolate reductase: folA.
Folate => Tetrahydrofolate. Tetrahydrofolate + 2 NAD+ <=> Folate + 2 NADH + 2 H+ (R00937, EC 1.5.1.3). Catalysed by dihydrofolate reductase: folA.
Folate => Tetrahydrofolate. Tetrahydrofolate + 2 NADP+ <=> Folate + 2 NADPH + 2 H+ (R00940, EC 1.5.1.3). Catalysed by dihydrofolate reductase: folA.
Dihydrofolate <=> Folate. Dihydrofolate + NADP+ <=> Folate + NADPH + H+ (R02236, EC 1.5.1.3). Catalysed by dihydrofolate reductase: folA.
7,8-Dihydrobiopterin => Tetrahydrobiopterin. Tetrahydrobiopterin + NADP+ <=> 7,8-Dihydrobiopterin + NADPH + H+ (R11765, EC 1.5.1.3). Catalysed by dihydrofolate reductase: folA.
Chorismate => 4-Amino-4-deoxychorismate. Chorismate + L-Glutamine <=> 4-Amino-4-deoxychorismate + L-Glutamate (R01716, EC 2.6.1.85). Catalysed by para-aminobenzoate synthetase component I: pabB (AAIA72_04885).

The pathway described above: Folate biosynthesis - Thermohahella caldifontis
KEGG pathway tcd00790
Class: Metabolism > Metabolism of cofactors and vitamins
